AMP biosynthesis via salvage pathway in Dyella japonica A8

Class: Purine metabolism. Proteins placed by automatic annotation (unreviewed entries).

Sub-pathway: AMP from ADP
Step 1 of 1: adenylate kinase (EC 2.7.4.3). Genes: adk (HY57_00065, A0A075JWA7)
  AMP + ATP = 2 ADP [RHEA:12973]

Sub-pathway: AMP from adenine
Step 1 of 1: adenine phosphoribosyltransferase (EC 2.4.2.7). Genes: apt (HY57_07190, A0A075K4G1)
  AMP + diphosphate = 5-phospho-alpha-D-ribose 1-diphosphate + adenine [RHEA:16609]
